Organism: Chara braunii
Source: MapMan bin assignment (PLAZA 5.0)

Genes assigned to this bin (1):
- CBR_g27892

MapMan bin: Protein biosynthesis > organelle machinery > mitochondrial ribosome > large ribosomal subunit proteome > component mtRPL3
Identifier: 17.7.1.1.4
Parent bin: Protein biosynthesis > organelle machinery > mitochondrial ribosome > large ribosomal subunit proteome
